Organism: Pseudarthrobacter chlorophenolicus A6. Proteins placed by automatic annotation (unreviewed entries).

Sub-pathway: UDP-alpha-D-glucuronate from UDP-alpha-D-glucose
Step 1 of 1: UDP-glucose 6-dehydrogenase (EC 1.1.1.22). Genes: Achl_1159 (B8HEB5), Achl_2940 (B8HEF6)
  UDP-alpha-D-glucose + 2 NAD(+) + H2O = UDP-alpha-D-glucuronate + 2 NADH + 3 H(+) [RHEA:23596]

Pathway: UDP-alpha-D-glucuronate biosynthesis (nucleotide-sugar biosynthesis) in Pseudarthrobacter chlorophenolicus A6.
